BGIOSGA022369 targets
Oryza sativa Indica Group, PlantRegMap

Method: promoter scan with the factor's binding motif, no further support

Genes with the motif in their promoter (212):
BGIOSGA000078, BGIOSGA000095, BGIOSGA000276, BGIOSGA001031, BGIOSGA001158, BGIOSGA001495, BGIOSGA001866, BGIOSGA001872, BGIOSGA001914, BGIOSGA002051, BGIOSGA002073, BGIOSGA002233, BGIOSGA002449, BGIOSGA002529, BGIOSGA002616, BGIOSGA002885, BGIOSGA002940, BGIOSGA002961, BGIOSGA002986, BGIOSGA003331, BGIOSGA003389, BGIOSGA003488, BGIOSGA003582, BGIOSGA003931, BGIOSGA004161,
BGIOSGA004462, BGIOSGA004593, BGIOSGA004740, BGIOSGA004885, BGIOSGA005066, BGIOSGA005656, BGIOSGA005925, BGIOSGA005965, BGIOSGA006251, BGIOSGA006277, BGIOSGA006503, BGIOSGA006532, BGIOSGA006700, BGIOSGA007745, BGIOSGA007816, BGIOSGA008586, BGIOSGA008711, BGIOSGA008850, BGIOSGA008932, BGIOSGA009024, BGIOSGA009252, BGIOSGA009262, BGIOSGA009569, BGIOSGA009791, BGIOSGA009868,
BGIOSGA009990, BGIOSGA010456, BGIOSGA010686, BGIOSGA010692, BGIOSGA010899, BGIOSGA011072, BGIOSGA011148, BGIOSGA011243, BGIOSGA011446, BGIOSGA011506, BGIOSGA011797, BGIOSGA012417, BGIOSGA012424, BGIOSGA012590, BGIOSGA012595, BGIOSGA013239, BGIOSGA013267, BGIOSGA013298, BGIOSGA013467, BGIOSGA013732, BGIOSGA013878, BGIOSGA014084, BGIOSGA014115, BGIOSGA014185, BGIOSGA014295,
BGIOSGA014419, BGIOSGA014487, BGIOSGA014526, BGIOSGA014720, BGIOSGA015171, BGIOSGA015186, BGIOSGA015244, BGIOSGA015980, BGIOSGA015991, BGIOSGA016388, BGIOSGA016910, BGIOSGA017180, BGIOSGA017635, BGIOSGA017673, BGIOSGA017678, BGIOSGA017798, BGIOSGA018134, BGIOSGA018157, BGIOSGA018191, BGIOSGA018285, BGIOSGA018311, BGIOSGA018571, BGIOSGA018975, BGIOSGA019044, BGIOSGA019155,
BGIOSGA019284, BGIOSGA019436, BGIOSGA019618, BGIOSGA019777, BGIOSGA020031, BGIOSGA020212, BGIOSGA020346, BGIOSGA020452, BGIOSGA020562, BGIOSGA020571, BGIOSGA020678, BGIOSGA020959, BGIOSGA020980, BGIOSGA021123, BGIOSGA021168, BGIOSGA021233, BGIOSGA021388, BGIOSGA021942, BGIOSGA022486, BGIOSGA022590, BGIOSGA022596, BGIOSGA022635, BGIOSGA022707, BGIOSGA022871, BGIOSGA023352,
BGIOSGA023534, BGIOSGA023737, BGIOSGA023829, BGIOSGA024238, BGIOSGA024299, BGIOSGA024361, BGIOSGA024653, BGIOSGA024724, BGIOSGA024725, BGIOSGA024884, BGIOSGA024894, BGIOSGA025026, BGIOSGA025371, BGIOSGA025835, BGIOSGA025836, BGIOSGA026090, BGIOSGA026174, BGIOSGA026640, BGIOSGA026759, BGIOSGA027108, BGIOSGA027585, BGIOSGA027681, BGIOSGA027956, BGIOSGA028160, BGIOSGA028468,
BGIOSGA028684, BGIOSGA028841, BGIOSGA028935, BGIOSGA029264, BGIOSGA029301, BGIOSGA029390, BGIOSGA029460, BGIOSGA029674, BGIOSGA029921, BGIOSGA030218, BGIOSGA030892, BGIOSGA030912, BGIOSGA030936, BGIOSGA031137, BGIOSGA031232, BGIOSGA031321, BGIOSGA031422, BGIOSGA031974, BGIOSGA032183, BGIOSGA032285, BGIOSGA032322, BGIOSGA032522, BGIOSGA032642, BGIOSGA033470, BGIOSGA033518,
BGIOSGA033607, BGIOSGA033628, BGIOSGA034068, BGIOSGA034154, BGIOSGA034967, BGIOSGA035193, BGIOSGA035217, BGIOSGA035347, BGIOSGA035355, BGIOSGA035540, BGIOSGA035554, BGIOSGA035651, BGIOSGA035734, BGIOSGA035831, BGIOSGA035985, BGIOSGA035991, BGIOSGA036283, BGIOSGA036502, BGIOSGA036682, BGIOSGA037035, BGIOSGA037068, BGIOSGA037552, BGIOSGA037657, BGIOSGA037685, BGIOSGA037711,
BGIOSGA037884, BGIOSGA038264, BGIOSGA038552, BGIOSGA038769, BGIOSGA038993, BGIOSGA038998, BGIOSGA039017, BGIOSGA039441, BGIOSGA039897, BGIOSGA040039, BGIOSGA040047, BGIOSGA040716
